Pathway: Peptidoglycan biosynthesis - Cloacibacillus porcorum
KEGG pathway cpor00550
Organism: Cloacibacillus porcorum (Prokaryotes > Bacteria > Synergistota > Cloacibacillus)
The steps and any description are KEGG's general ones. This genome's genes are matched to them by orthology.
Class: Metabolism > Glycan biosynthesis and metabolism

Peptidoglycan is a macromolecule made of long aminosugar strands cross-linked by short peptides. It forms the cell wall in bacteria surrounding the cytoplasmic membrane. The glycan strands are typically comprised of repeating N-acetylglucosamine (GlcNAc) and N-acetylmuramic acid (MurNAc) disaccharides. Each MurNAc is linked to a peptide of three to five amino acid residues. Disaccharide subunits are first assembled on the cytoplasmic side of the bacterial membrane on a polyisoprenoid anchor (lipid I and II). Polymerization of disaccharide subunits by transglycosylases and cross-linking of glycan strands by transpeptidases occur on the other side of the membrane. Bacterial cell wall biosynthesis inhibitors form a major class of antibiotics.

Reactions
UDP-N-acetyl-alpha-D-glucosamine => UDP-N-acetyl-3-(1-carboxyvinyl)-D-glucosamine. Phosphoenolpyruvate + UDP-N-acetyl-alpha-D-glucosamine <=> UDP-N-acetyl-3-(1-carboxyvinyl)-D-glucosamine + Orthophosphate (R00660, EC 2.5.1.7). Catalysed by UDP-N-acetylglucosamine 1-carboxyvinyltransferase: BED41_08005.
UDP-N-acetyl-3-(1-carboxyvinyl)-D-glucosamine => UDP-N-acetylmuramate. UDP-N-acetylmuramate + NAD+ <=> UDP-N-acetyl-3-(1-carboxyvinyl)-D-glucosamine + NADH + H+ (R03191, EC 1.3.1.98). Catalysed by UDP-N-acetylmuramate dehydrogenase: BED41_07555.
UDP-N-acetylmuramate => UDP-N-acetylmuramoyl-L-alanine. ATP + UDP-N-acetylmuramate + L-Alanine <=> ADP + Orthophosphate + UDP-N-acetylmuramoyl-L-alanine (R03193, EC 6.3.2.8). Catalysed by UDP-N-acetylmuramate--alanine ligase: BED41_07550.
UDP-N-acetylmuramoyl-L-alanine => UDP-N-acetylmuramoyl-L-alanyl-D-glutamate. ATP + UDP-N-acetylmuramoyl-L-alanine + D-Glutamate <=> ADP + Orthophosphate + UDP-N-acetylmuramoyl-L-alanyl-D-glutamate (R02783, EC 6.3.2.9). Catalysed by UDP-N-acetylmuramoylalanine--D-glutamate ligase: BED41_07535.
UDP-N-acetylmuramoyl-L-alanyl-gamma-D-glutamyl-L-lysine + D-Alanyl-D-alanine => UDPMurNAc(oyl-L-Ala-D-gamma-Glu-L-Lys-D-Ala-D-Ala). ATP + UDP-N-acetylmuramoyl-L-alanyl-gamma-D-glutamyl-L-lysine + D-Alanyl-D-alanine <=> ADP + Orthophosphate + UDPMurNAc(oyl-L-Ala-D-gamma-Glu-L-Lys-D-Ala-D-Ala) (R04573, EC 6.3.2.10). Catalysed by UDP-N-acetylmuramoyl-tripeptide--D-alanyl-D-alanine ligase: BED41_07525.
UDPMurNAc(oyl-L-Ala-D-gamma-Glu-L-Lys-D-Ala-D-Ala) + di-trans,poly-cis-Undecaprenyl phosphate => MurAc(oyl-L-Ala-D-gamma-Glu-L-Lys-D-Ala-D-Ala)-diphospho-undecaprenol. UDPMurNAc(oyl-L-Ala-D-gamma-Glu-L-Lys-D-Ala-D-Ala) + di-trans,poly-cis-Undecaprenyl phosphate <=> UMP + MurAc(oyl-L-Ala-D-gamma-Glu-L-Lys-D-Ala-D-Ala)-diphospho-undecaprenol (R05629, EC 2.7.8.13). Catalysed by phospho-N-acetylmuramoyl-pentapeptide-transferase: BED41_07530.
MurAc(oyl-L-Ala-D-gamma-Glu-L-Lys-D-Ala-D-Ala)-diphospho-undecaprenol => Undecaprenyl-diphospho-N-acetylmuramoyl-(N-acetylglucosamine)-L-alanyl-gamma-D-glutamyl-L-lysyl-D-alanyl-D-alanine. MurAc(oyl-L-Ala-D-gamma-Glu-L-Lys-D-Ala-D-Ala)-diphospho-undecaprenol + UDP-N-acetyl-alpha-D-glucosamine <=> Undecaprenyl-diphospho-N-acetylmuramoyl-(N-acetylglucosamine)-L-alanyl-gamma-D-glutamyl-L-lysyl-D-alanyl-D-alanine + UDP (R05662, EC 2.4.1.227). Catalysed by UDP-N-acetylglucosamine--N-acetylmuramyl-(pentapeptide) pyrophosphoryl-undecaprenol N-acetylglucosamine transferase: BED41_07545.
UDP-N-acetylmuramoyl-L-alanyl-D-glutamate => UDP-N-acetylmuramoyl-L-alanyl-gamma-D-glutamyl-meso-2,6-diaminopimelate. ATP + UDP-N-acetylmuramoyl-L-alanyl-D-glutamate + meso-2,6-Diaminoheptanedioate <=> ADP + Orthophosphate + UDP-N-acetylmuramoyl-L-alanyl-gamma-D-glutamyl-meso-2,6-diaminopimelate (R02788, EC 6.3.2.13). Catalysed by UDP-N-acetylmuramoyl-L-alanyl-D-glutamate--2,6-diaminopimelate ligase: BED41_07520.
UDP-N-acetylmuramoyl-L-alanyl-gamma-D-glutamyl-meso-2,6-diaminopimelate + D-Alanyl-D-alanine => UDP-N-acetylmuramoyl-L-alanyl-D-glutamyl-6-carboxy-L-lysyl-D-alanyl-D-alanine. ATP + UDP-N-acetylmuramoyl-L-alanyl-gamma-D-glutamyl-meso-2,6-diaminopimelate + D-Alanyl-D-alanine <=> ADP + Orthophosphate + UDP-N-acetylmuramoyl-L-alanyl-D-glutamyl-6-carboxy-L-lysyl-D-alanyl-D-alanine (R04617, EC 6.3.2.10). Catalysed by UDP-N-acetylmuramoyl-tripeptide--D-alanyl-D-alanine ligase: BED41_07525.
UDP-N-acetylmuramoyl-L-alanyl-D-glutamyl-6-carboxy-L-lysyl-D-alanyl-D-alanine + di-trans,poly-cis-Undecaprenyl phosphate => Undecaprenyl-diphospho-N-acetylmuramoyl-L-alanyl-D-glutamyl-meso-2,6-diaminopimeloyl-D-alanyl-D-alanine. UDP-N-acetylmuramoyl-L-alanyl-D-glutamyl-6-carboxy-L-lysyl-D-alanyl-D-alanine + di-trans,poly-cis-Undecaprenyl phosphate <=> UMP + Undecaprenyl-diphospho-N-acetylmuramoyl-L-alanyl-D-glutamyl-meso-2,6-diaminopimeloyl-D-alanyl-D-alanine (R05630, EC 2.7.8.13). Catalysed by phospho-N-acetylmuramoyl-pentapeptide-transferase: BED41_07530.
Undecaprenyl-diphospho-N-acetylmuramoyl-L-alanyl-D-glutamyl-meso-2,6-diaminopimeloyl-D-alanyl-D-alanine => Undecaprenyl-diphospho-N-acetylmuramoyl-(N-acetylglucosamine)-L-alanyl-D-glutamyl-meso-2,6-diaminopimeloyl-D-alanyl-D-alanine. Undecaprenyl-diphospho-N-acetylmuramoyl-L-alanyl-D-glutamyl-meso-2,6-diaminopimeloyl-D-alanyl-D-alanine + UDP-N-acetyl-alpha-D-glucosamine <=> Undecaprenyl-diphospho-N-acetylmuramoyl-(N-acetylglucosamine)-L-alanyl-D-glutamyl-meso-2,6-diaminopimeloyl-D-alanyl-D-alanine + UDP (R05032, EC 2.4.1.227). Catalysed by UDP-N-acetylglucosamine--N-acetylmuramyl-(pentapeptide) pyrophosphoryl-undecaprenol N-acetylglucosamine transferase: BED41_07545.
UDP-N-acetyl-3-(1-carboxyvinyl)-D-glucosamine => UDP-N-acetylmuramate. UDP-N-acetylmuramate + NADP+ <=> UDP-N-acetyl-3-(1-carboxyvinyl)-D-glucosamine + NADPH + H+ (R03192, EC 1.3.1.98). Catalysed by UDP-N-acetylmuramate dehydrogenase: BED41_07555.
D-Alanine <=> D-Alanyl-D-alanine. ATP + 2 D-Alanine <=> ADP + Orthophosphate + D-Alanyl-D-alanine (R01150, EC 6.3.2.4). Catalysed by D-alanine-D-alanine ligase: BED41_07015.
trans,trans-Farnesyl diphosphate => di-trans,poly-cis-Undecaprenyl diphosphate. trans,trans-Farnesyl diphosphate + 8 Isopentenyl diphosphate <=> di-trans,poly-cis-Undecaprenyl diphosphate + 8 Diphosphate (R06447, EC 2.5.1.31). Catalysed by undecaprenyl diphosphate synthase: BED41_07990.
di-trans,poly-cis-Undecaprenyl diphosphate => di-trans,poly-cis-Undecaprenyl phosphate. di-trans,poly-cis-Undecaprenyl diphosphate + H2O <=> di-trans,poly-cis-Undecaprenyl phosphate + Orthophosphate (R05627, EC 3.6.1.27). Catalysed by undecaprenyl-diphosphatase: BED41_08620.

Other genes on the map
BED41_06775: penicillin-binding protein [K05366; EC 2.4.99.28, 3.4.16.4]
BED41_14330: penicillin-binding protein 1C [K05367; EC 2.4.99.28]
BED41_07540: cell cycle protein [K03588; EC 2.4.99.28]
BED41_05950: rod shape-determining protein RodA [K05837; EC 2.4.99.28]
BED41_05930: penicillin-binding protein 2 [K05515; EC 3.4.16.4]
BED41_07515: peptidoglycan glycosyltransferase [K03587; EC 3.4.16.4]

Compounds on the reference map, across all species
UDP-N-acetyl-alpha-D-glucosamine; D-Alanine; trans,trans-Farnesyl diphosphate; UDP-N-acetylmuramoyl-L-alanyl-D-glutamate; D-Alanyl-D-alanine; UDP-N-acetylmuramate; UDP-N-acetylmuramoyl-L-alanine; di-trans,poly-cis-Undecaprenyl diphosphate; UDP-N-acetyl-3-(1-carboxyvinyl)-D-glucosamine; UDPMurNAc(oyl-L-Ala-D-gamma-Glu-L-Lys-D-Ala-D-Ala); MurAc(oyl-L-Ala-D-gamma-Glu-L-Lys-D-Ala-D-Ala)-diphospho-undecaprenol; UDP-N-acetylmuramoyl-L-alanyl-gamma-D-glutamyl-meso-2,6-diaminopimelate; UDP-N-acetylmuramoyl-L-alanyl-D-glutamyl-6-carboxy-L-lysyl-D-alanyl-D-alanine; UDP-N-acetylmuramoyl-L-alanyl-gamma-D-glutamyl-L-lysine; Undecaprenyl-diphospho-N-acetylmuramoyl-(N-acetylglucosamine)-L-alanyl-gamma-D-glutamyl-L-lysyl-D-alanyl-D-alanine; Undecaprenyl-diphospho-N-acetylmuramoyl-(N-acetylglucosamine)-L-alanyl-D-isoglutaminyl-L-lysyl-D-alanyl-D-alanine; Undecaprenyl-diphospho-N-acetylmuramoyl-(N-acetylglucosamine)-L-alanyl-D-isoglutaminyl-L-lysyl-(glycyl)5-D-alanyl-D-alanine; Crosslinked peptidoglycan; Undecaprenyl-diphospho-N-acetylmuramoyl-L-alanyl-D-glutamyl-meso-2,6-diaminopimeloyl-D-alanyl-D-alanine; Undecaprenyl-diphospho-N-acetylmuramoyl-(N-acetylglucosamine)-L-alanyl-D-glutamyl-meso-2,6-diaminopimeloyl-D-alanyl-D-alanine; Undecaprenyl-diphospho-N-acetylmuramoyl-(N-acetylglucosamine)-L-alanyl-D-isoglutaminyl-L-lysyl-(glycyl)-D-alanyl-D-alanine; Undecaprenyl-diphospho-N-acetylmuramoyl-(N-acetylglucosamine)-L-alanyl-D-isoglutaminyl-L-lysyl-(glycyl)3-D-alanyl-D-alanine; Undecaprenyl-diphospho-N-acetylmuramoyl-(N-acetylglucosamine)-L-alanyl-gamma-D-glutamyl-L-lysyl-(L-alanyl-L-alanyl)-D-alanyl-D-alanine; Undecaprenyl-diphospho-N-acetylmuramoyl-(N-acetylglucosamine)-L-alanyl-gamma-D-glutamyl-L-lysyl-(L-alanyl)-D-alanyl-D-alanine; di-trans,poly-cis-Undecaprenyl phosphate; di-trans,poly-cis-Undecaprenol; UDP-N-acetyl-alpha-D-muramoyl-L-alanyl-L-glutamate

Related pathways
D-Amino acid metabolism; Amino sugar and nucleotide sugar metabolism; Terpenoid backbone biosynthesis
